S-adenosyl-L-methionine biosynthesis in Antarcticibacterium arcticum

Class: Amino-acid biosynthesis. Proteins placed by automatic annotation (unreviewed entries).

Sub-pathway: S-adenosyl-L-methionine from L-methionine
Step 1 of 1: methionine adenosyltransferase (EC 2.5.1.6). Genes: metK (FK178_09370, A0A5B8YJV5)
  L-methionine + ATP + H2O = S-adenosyl-L-methionine + phosphate + diphosphate [RHEA:21080]
